Organism: Nocardia fluminea. Proteins placed by automatic annotation (unreviewed entries).

Sub-pathway: L-serine from 3-phospho-D-glycerate
Step 1 of 3: phosphoglycerate dehydrogenase (EC 1.1.1.95); 2-oxoglutarate reductase (EC 1.1.1.399). Genes: ATK86_4844 (A0A2N3VFL7), ATK86_5425 (A0A2N3VH75)
  (2R)-3-phosphoglycerate + NAD(+) = 3-phosphooxypyruvate + NADH + H(+) [RHEA:12641]
  (R)-2-hydroxyglutarate + NAD(+) = 2-oxoglutarate + NADH + H(+) [RHEA:49612]
Step 2 of 3: phosphoserine transaminase (EC 2.6.1.52). Genes: serC (ATK86_2332, A0A2N3V8N7)
  O-phospho-L-serine + 2-oxoglutarate = 3-phosphooxypyruvate + L-glutamate [RHEA:14329]
  4-(phosphooxy)-L-threonine + 2-oxoglutarate = (R)-3-hydroxy-2-oxo-4-phosphooxybutanoate + L-glutamate [RHEA:16573]
Step 3 of 3: phosphoserine phosphatase (EC 3.1.3.3). Genes: ATK86_4729 (A0A2N3VFD5)
  O-phospho-L-serine + H2O = L-serine + phosphate [RHEA:21208]
  O-phospho-D-serine + H2O = D-serine + phosphate [RHEA:24873]

Pathway: L-serine biosynthesis (amino-acid biosynthesis) in Nocardia fluminea.
